Lipoprotein biosynthesis (diacylglyceryl transfer) in Flavobacterium xinjiangense

Class: Protein modification. Proteins placed by automatic annotation (unreviewed entries).

Member: phosphatidylglycerol--prolipoprotein diacylglyceryl transferase (EC 2.5.1.145). Genes: lgt (SAMN05216269_11321, A0A1M7P0Y5)
  L-cysteinyl-[prolipoprotein] + a 1,2-diacyl-sn-glycero-3-phospho-(1'-sn-glycerol) = an S-1,2-diacyl-sn-glyceryl-L-cysteinyl-[prolipoprotein] + sn-glycerol 1-phosphate + H(+) [RHEA:56712]
